# Lipid metabolism > fatty acid biosynthesis > plastidial fatty acid synthase (ptFAS) system > termination of fatty acid chains

Organism: Dioscorea dumetorum
Source: MapMan bin assignment (PLAZA 5.0)

Lipid metabolism > fatty acid biosynthesis > plastidial fatty acid synthase (ptFAS) system > termination of fatty acid chains > oleoyl-ACP thioesterase (FATA) (3):
DDU695G0002, DDU879G0542, DDU722G0013

Lipid metabolism > fatty acid biosynthesis > plastidial fatty acid synthase (ptFAS) system > termination of fatty acid chains > palmitoyl-ACP thioesterase (FATB) (4):
- DDU521G0382
- DDU556G0616
- DDU617G0007
- DDU619G0009

Identifier: 5.1.4.7
Parent bin: Lipid metabolism > fatty acid biosynthesis > plastidial fatty acid synthase (ptFAS) system
Child terms with annotated genes: Lipid metabolism > fatty acid biosynthesis > plastidial fatty acid synthase (ptFAS) system > termination of fatty acid chains > oleoyl-ACP thioesterase (FATA) (3); Lipid metabolism > fatty acid biosynthesis > plastidial fatty acid synthase (ptFAS) system > termination of fatty acid chains > palmitoyl-ACP thioesterase (FATB) (4)
